Protein glycosylation in Candida maltosa Xu316

Class: Protein modification. Proteins placed by automatic annotation (unreviewed entries).

Member: chitobiosyldiphosphodolichol beta-mannosyltransferase (EC 2.4.1.142). Genes: G210_2637 (M3JXF5)
  an N,N'-diacetylchitobiosyl-diphospho-di-trans,poly-cis-dolichol + GDP-alpha-D-mannose = a beta-D-Man-(1->4)-beta-D-GlcNAc-(1->4)-alpha-D-GlcNAc-diphospho-di-trans,poly-cis-dolichol + GDP + H(+) [RHEA:13865]
Member: dolichyl-phosphate-mannose--protein mannosyltransferase (EC 2.4.1.109). Genes: G210_4383 (M3JRL6), G210_1929 (M3JZ10), G210_1536 (M3K628)
  a di-trans,poly-cis-dolichyl beta-D-mannosyl phosphate + L-seryl-[protein] = 3-O-(alpha-D-mannosyl)-L-seryl-[protein] + a di-trans,poly-cis-dolichyl phosphate + H(+) [RHEA:17377]
  a di-trans,poly-cis-dolichyl beta-D-mannosyl phosphate + L-threonyl-[protein] = 3-O-(alpha-D-mannosyl)-L-threonyl-[protein] + a di-trans,poly-cis-dolichyl phosphate + H(+) [RHEA:53396]
Member: dolichyl-phosphate beta-D-mannosyltransferase (EC 2.4.1.83). Genes: G210_4163 (M3IH74)
  a di-trans,poly-cis-dolichyl phosphate + GDP-alpha-D-mannose = a di-trans,poly-cis-dolichyl beta-D-mannosyl phosphate + GDP [RHEA:21184]
Member: dolichyl-diphosphooligosaccharide--protein glycotransferase (EC 2.4.99.18). Genes: G210_5358 (M3K7Z6)
  a di-trans,poly-cis-dolichyl diphosphooligosaccharide + L-asparaginyl-[protein] = N(4)-(oligosaccharide-(1->4)-N-acetyl-beta-D-glucosaminyl-(1->4)-N-acetyl-beta-D-glucosaminyl)-L-asparaginyl-[protein] + a di-trans,poly-cis-dolichyl diphosphate + H(+) [RHEA:22980]
Member: GDP-Man:Man1GlcNAc2-PP-dolichol alpha-1,3-mannosyltransferase (EC 2.4.1.132); GDP-Man:Man2GlcNAc2-PP-dolichol alpha-1,6-mannosyltransferase (EC 2.4.1.257). Genes: G210_4852 (M3K5S6)
  a beta-D-Man-(1->4)-beta-D-GlcNAc-(1->4)-alpha-D-GlcNAc-diphospho-di-trans,poly-cis-dolichol + GDP-alpha-D-mannose = an alpha-D-Man-(1->3)-beta-D-Man-(1->4)-beta-D-GlcNAc-(1->4)-alpha-D-GlcNAc-diphospho-di-trans,poly-cis-dolichol + GDP + H(+) [RHEA:29515]
  an alpha-D-Man-(1->3)-beta-D-Man-(1->4)-beta-D-GlcNAc-(1->4)-alpha-D-GlcNAc-diphospho-di-trans,poly-cis-dolichol + GDP-alpha-D-mannose = an alpha-D-Man-(1->3)-[alpha-D-Man-(1->6)]-beta-D-Man-(1->4)-beta-D-GlcNAc-(1->4)-alpha-D-GlcNAc-diphospho-di-trans,poly-cis-dolichol + GDP + H(+) [RHEA:29519]
Member: GDP-Man:Man3GlcNAc2-PP-dolichol alpha-1,2-mannosyltransferase (EC 2.4.1.131). Genes: G210_4826 (M3HRK4)
  an alpha-D-Man-(1->3)-[alpha-D-Man-(1->6)]-beta-D-Man-(1->4)-beta-D-GlcNAc-(1->4)-alpha-D-GlcNAc-diphospho-di-trans,poly-cis-dolichol + 2 GDP-alpha-D-mannose = an alpha-D-Man-(1->2)-alpha-D-Man-(1->2)-alpha-D-Man-(1->3)-[alpha-D-Man-(1->6)]-beta-D-Man-(1->4)-beta-D-GlcNAc-(1->4)-alpha-D-GlcNAc-diphospho-di-trans,poly-cis-dolichol + 2 GDP + 2 H(+) [RHEA:29523]
Member: dolichyl-P-Man:Man5GlcNAc2-PP-dolichol alpha-1,3-mannosyltransferase (EC 2.4.1.258). Genes: G210_4839 (M3JDA4)
  an alpha-D-Man-(1->2)-alpha-D-Man-(1->2)-alpha-D-Man-(1->3)-[alpha-D-Man-(1->6)]-beta-D-Man-(1->4)-beta-D-GlcNAc-(1->4)-alpha-D-GlcNAc-diphospho-di-trans,poly-cis-dolichol + a di-trans,poly-cis-dolichyl beta-D-mannosyl phosphate = an alpha-D-Man-(1->2)-alpha-D-Man-(1->2)-alpha-D-Man-(1->3)-[alpha-D-Man-(1->3)-alpha-D-Man-(1->6)]-beta-D-Man-(1->4)-beta-D-GlcNAc-(1->4)-alpha-D-GlcNAc-diphospho-di-trans,poly-cis-dolichol + a di-trans,poly-cis-dolichyl phosphate + H(+) [RHEA:29527]
Member: dolichyl-P-Man:Man7GlcNAc2-PP-dolichol alpha-1,6-mannosyltransferase (EC 2.4.1.260). Genes: G210_3850 (M3J231)
  an alpha-D-Man-(1->2)-alpha-D-Man-(1->2)-alpha-D-Man-(1->3)-[alpha-D-Man-(1->2)-alpha-D-Man-(1->3)-alpha-D-Man-(1->6)]-beta-D-Man-(1->4)-beta-D-GlcNAc-(1->4)-alpha-D-GlcNAc-diphospho-di-trans,poly-cis-dolichol + a di-trans,poly-cis-dolichyl beta-D-mannosyl phosphate = an alpha-D-Man-(1->2)-alpha-D-Man-(1->2)-alpha-D-Man-(1->3)-[alpha-D-Man-(1->2)-alpha-D-Man-(1->3)-[alpha-D-Man-(1->6)]-alpha-D-Man-(1->6)]-beta-D-Man-(1->4)-beta-D-GlcNAc-(1->4)-alpha-D-GlcNAc-diphospho-di-trans,poly-cis-dolichol + a di-trans,poly-cis-dolichyl phosphate + H(+) [RHEA:29535]
Member: dolichyl-P-Glc:Glc2Man9GlcNAc2-PP-dolichol alpha-1,2-glucosyltransferase (EC 2.4.1.256). Genes: G210_4148 (M3JE22)
  an alpha-D-Glc-(1->3)-alpha-D-Glc-(1->3)-alpha-D-Man-(1->2)-alpha-D-Man-(1->2)-alpha-D-Man-(1->3)-[alpha-D-Man-(1->2)-alpha-D-Man-(1->3)-[alpha-D-Man-(1->2)-alpha-D-Man-(1->6)]-alpha-D-Man-(1->6)]-beta-D-Man-(1->4)-beta-D-GlcNAc-(1->4)-alpha-D-GlcNAc-diphospho-di-trans,poly-cis-dolichol + a di-trans,poly-cis-dolichyl beta-D-glucosyl phosphate = a alpha-D-Glc-(1->2)-alpha-D-Glc-(1->3)-alpha-D-Glc-(1->3)-alpha-D-Man-(1->2)-alpha-D-Man-(1->2)-alpha-D-Man-(1->3)-[alpha-D-Man-(1->2)-alpha-D-Man-(1->3)-[alpha-D-Man-(1->2)-alpha-D-Man-(1->6)]-alpha-D-Man-(1->6)]-beta-D-Man-(1->4)-beta-D-GlcNAc-(1->4)-alpha-D-GlcNAc-diphospho-di-trans,poly-cis-dolichol + a di-trans,poly-cis-dolichyl phosphate + H(+) [RHEA:29543]
Member: dolichyl-P-Glc:Glc1Man9GlcNAc2-PP-dolichol alpha-1,3-glucosyltransferase (EC 2.4.1.265). Genes: G210_4457 (M3K587)
  an alpha-D-Glc-(1->3)-alpha-D-Man-(1->2)-alpha-D-Man-(1->2)-alpha-D-Man-(1->3)-[alpha-D-Man-(1->2)-alpha-D-Man-(1->3)-[alpha-D-Man-(1->2)-alpha-D-Man-(1->6)]-alpha-D-Man-(1->6)]-beta-D-Man-(1->4)-beta-D-GlcNAc-(1->4)-alpha-D-GlcNAc-diphospho-di-trans,poly-cis-dolichol + a di-trans,poly-cis-dolichyl beta-D-glucosyl phosphate = an alpha-D-Glc-(1->3)-alpha-D-Glc-(1->3)-alpha-D-Man-(1->2)-alpha-D-Man-(1->2)-alpha-D-Man-(1->3)-[alpha-D-Man-(1->2)-alpha-D-Man-(1->3)-[alpha-D-Man-(1->2)-alpha-D-Man-(1->6)]-alpha-D-Man-(1->6)]-beta-D-Man-(1->4)-beta-D-GlcNAc-(1->4)-alpha-D-GlcNAc-diphospho-di-trans,poly-cis-dolichol + a di-trans,poly-cis-dolichyl phosphate + H(+) [RHEA:31307]
Member: ditrans,polycis-polyprenyl diphosphate synthase [(2E,6E)-farnesyl diphosphate specific] (EC 2.5.1.87). Genes: G210_0167 (M3K1K0)
  n isopentenyl diphosphate + (2E,6E)-farnesyl diphosphate = a di-trans,poly-cis-polyprenyl diphosphate + n diphosphate [RHEA:53008]
Member: dolichyl-phosphate-mannose--protein mannosyltransferase (EC 2.4.1.109). Genes: G210_0030 (M3JAV9), G210_3836 (M3JSY6)
  a di-trans,poly-cis-dolichyl beta-D-mannosyl phosphate + L-threonyl-[protein] = 3-O-(alpha-D-mannosyl)-L-threonyl-[protein] + a di-trans,poly-cis-dolichyl phosphate + H(+) [RHEA:53396]
  a di-trans,poly-cis-dolichyl beta-D-mannosyl phosphate + L-seryl-[protein] = 3-O-(alpha-D-mannosyl)-L-seryl-[protein] + a di-trans,poly-cis-dolichyl phosphate + H(+) [RHEA:17377]
Other members. Genes: G210_3625 (M3HFY7), G210_2017 (M3HJQ0), G210_1090 (M3HLP4), G210_0884 (M3HM68), G210_5532 (M3HQB1), G210_5421 (M3HQI8), G210_4472 (M3IGG3), G210_4135 (M3IH95), G210_3188 (M3IJK7), G210_1507 (M3INM0), G210_5579 (M3IST5), G210_5366 (M3IT89), G210_2933 (M3J495), G210_2450 (M3J5B4), G210_2018 (M3J6B7), G210_1804 (M3J6Q9), G210_1501 (M3J7F7), G210_2905 (M3JFP4), G210_4450 (M3JSY0), G210_4001 (M3JTV0), G210_1341 (M3K0G3), G210_0619 (M3K212), G210_5921 (M3K3K7)
